Siroheme biosynthesis in Staphylococcus intermedius NCTC 11048

Class: Porphyrin-containing compound metabolism. Proteins placed by automatic annotation (unreviewed entries).

Sub-pathway: sirohydrochlorin from precorrin-2
Step 1 of 1: precorrin-2 dehydrogenase (EC 1.3.1.76). Genes: sirC_1 (NCTC11048_00852, A0A380G7A8)
  precorrin-2 + NAD(+) = sirohydrochlorin + NADH + 2 H(+) [RHEA:15613]
